Biosynthesis of various antibiotics - Pectobacterium quasiaquaticum
KEGG pathway pqu00998
Organism: Pectobacterium quasiaquaticum (Prokaryotes > Bacteria > Enterobacteria > Pectobacterium)
The steps and any description are KEGG's general ones. This genome's genes are matched to them by orthology.
Class: Metabolism > Biosynthesis of other secondary metabolites

## Reactions
  Anthraniloyl-CoA => 2-Methylquinolin-4-ol. Anthraniloyl-CoA + 2 Malonyl-CoA <=> 2-Methylquinolin-4-ol + 3 CO2 + 3 CoA (R12049, EC 2.3.1.-). Catalysed by acyl carrier protein: acpP (IG609_012200).
  D-Glucose 6-phosphate => 3-Dehydro-D-glucose 6-phosphate. D-Glucose 6-phosphate + NAD+ <=> 3-Dehydro-D-glucose 6-phosphate + NADH + H+ (R10519, EC 1.1.1.361). Catalysed by glucose-6-phosphate 3-dehydrogenase: IG609_015980.
